Arginine biosynthesis - Acinetobacter pittii
KEGG pathway acc00220
Organism: Acinetobacter pittii (Prokaryotes > Bacteria > other Gammaproteobacteria > Acinetobacter)
The steps and any description are KEGG's general ones. This genome's genes are matched to them by orthology.
Class: Metabolism > Amino acid metabolism

## Ornithine biosynthesis, glutamate => ornithine (module M00028, complete in this genome)
1) L-Glutamate => N-Acetyl-L-glutamate. Acetyl-CoA + L-Glutamate <=> CoA + N-Acetyl-L-glutamate (R00259, EC 2.3.1.1). Catalysed by glutamate N-acetyltransferase / amino-acid N-acetyltransferase: argJ (BDGL_003562); amino-acid N-acetyltransferase: argA (BDGL_002948).
2) N-Acetyl-L-glutamate => N-Acetyl-L-glutamate 5-phosphate. ATP + N-Acetyl-L-glutamate <=> ADP + N-Acetyl-L-glutamate 5-phosphate (R02649, EC 2.7.2.8). Catalysed by acetylglutamate kinase: argB (BDGL_000152).
3) N-Acetyl-L-glutamate 5-phosphate => N-Acetyl-L-glutamate 5-semialdehyde. N-Acetyl-L-glutamate 5-semialdehyde + Orthophosphate + NADP+ <=> N-Acetyl-L-glutamate 5-phosphate + NADPH + H+ (R03443, EC 1.2.1.38). Catalysed by N-acetyl-gamma-glutamyl-phosphate reductase: argC (BDGL_001393).
4) N-Acetyl-L-glutamate 5-semialdehyde => N-Acetylornithine. N-Acetylornithine + 2-Oxoglutarate <=> N-Acetyl-L-glutamate 5-semialdehyde + L-Glutamate (R02283, EC 2.6.1.11). Catalysed by acetylornithine/N-succinyldiaminopimelate aminotransferase: argD (BDGL_001416).
5) N-Acetylornithine <=> L-Ornithine. N-Acetylornithine + L-Glutamate <=> L-Ornithine + N-Acetyl-L-glutamate (R02282, EC 2.3.1.35). Catalysed by glutamate N-acetyltransferase / amino-acid N-acetyltransferase: argJ.

## Arginine biosynthesis, ornithine => arginine (module M00844, complete in this genome)
1) Carbamoyl phosphate + L-Ornithine => L-Citrulline. Carbamoyl phosphate + L-Ornithine <=> Orthophosphate + L-Citrulline (R01398, EC 2.1.3.3). Catalysed by ornithine carbamoyltransferase: argF (BDGL_001465).
2) L-Citrulline + L-Aspartate => N-(L-Arginino)succinate. ATP + L-Citrulline + L-Aspartate <=> AMP + Diphosphate + N-(L-Arginino)succinate (R01954, EC 6.3.4.5). Catalysed by argininosuccinate synthase: argG (BDGL_000347).
3) N-(L-Arginino)succinate => L-Arginine + Fumarate. N-(L-Arginino)succinate <=> Fumarate + L-Arginine (R01086, EC 4.3.2.1). Catalysed by argininosuccinate lyase: argH (BDGL_003170).

## Ornithine-ammonia cycle (module M00978, partly present)
1) Ammonia => L-Glutamine. ATP + L-Glutamate + Ammonia <=> ADP + Orthophosphate + L-Glutamine (R00253, EC 6.3.1.2). Catalysed by glutamine synthetase: glnA (BDGL_001841).
2) L-Glutamine => Carbamoyl phosphate. 2 ATP + L-Glutamine + HCO3- + H2O <=> 2 ADP + Orthophosphate + L-Glutamate + Carbamoyl phosphate (R00575, EC 6.3.5.5). Catalysed by carbamoyl-phosphate synthase large subunit: carB (BDGL_002129); carbamoyl-phosphate synthase small subunit: carA (BDGL_002128).
3) Carbamoyl phosphate => L-Citrulline. Reaction R01398 (argF), as in step 1 of module M00844.
4) L-Citrulline => N-(L-Arginino)succinate. Reaction R01954 (argG), as in step 2 of module M00844.
5) N-(L-Arginino)succinate => L-Arginine. Reaction R01086 (argH), as in step 3 of module M00844.
6) L-Arginine => CO2 + Ammonia. Reaction R13308. No gene is listed for this step.

## Further reactions
* L-Glutamate <=> Ammonia. L-Glutamate + NAD+ + H2O <=> 2-Oxoglutarate + Ammonia + NADH + H+ (R00243, EC 1.4.1.3). Catalysed by glutamate dehydrogenase (NAD(P)+): gdhA (BDGL_002598).
* L-Glutamate <=> Ammonia. L-Glutamate + NADP+ + H2O <=> 2-Oxoglutarate + Ammonia + NADPH + H+ (R00248, EC 1.4.1.3, 1.4.1.4). Catalysed by glutamate dehydrogenase (NAD(P)+): gdhA; glutamate dehydrogenase (NADP+): gdhA (BDGL_000309).
* L-Glutamine => Ammonia. L-Glutamine + H2O <=> L-Glutamate + Ammonia (R00256, EC 3.5.1.2, 3.5.1.38, 6.3.5.5). Catalysed by glutaminase: glsA (BDGL_000240); carbamoyl-phosphate synthase large subunit: carB; carbamoyl-phosphate synthase small subunit: carA; glutamin-(asparagin-)ase: aspQ (BDGL_000847).
* Urea <=> Urea-1-carboxylate. ATP + Urea + HCO3- <=> ADP + Orthophosphate + Urea-1-carboxylate (R00774, EC 6.3.4.6). Catalysed by urea/guanidine carboxylase: BDGL_000613.
* Urea-1-carboxylate => CO2. Urea-1-carboxylate + H2O <=> 2 CO2 + 2 Ammonia (R00005, EC 3.5.1.54). Catalysed by allophanate hydrolase: BDGL_000619.
* Urea => Ammonia + HCO3-. Urea + 2 H2O <=> HCO3- + 2 Ammonia (R13420, EC 3.5.1.5). Catalysed by urease subunit alpha: ureC (BDGL_000296); urease subunit beta: ureB (BDGL_000294); urease subunit gamma: ureA (BDGL_000293).
* 2-Oxoglutarate => L-Glutamate. L-Alanine + 2-Oxoglutarate <=> Pyruvate + L-Glutamate (R00258, EC 2.6.1.2). Catalysed by alanine-synthesizing transaminase: BDGL_000849.
* 2-Oxoglutarate => L-Glutamate. L-Aspartate + 2-Oxoglutarate <=> Oxaloacetate + L-Glutamate (R00355, EC 2.6.1.1). Catalysed by aspartate aminotransferase: aspC (BDGL_001978).

## Compounds on the reference map, across all species
CO2; Ammonia; L-Glutamate; 2-Oxoglutarate; L-Aspartate; L-Arginine; L-Glutamine; L-Ornithine; Urea; Fumarate; Carbamoyl phosphate; L-Citrulline; N-Acetylornithine; N-Acetyl-L-glutamate; Urea-1-carboxylate; N-Acetyl-L-glutamate 5-semialdehyde; N-(L-Arginino)succinate; N-Acetyl-L-glutamate 5-phosphate; N-Acetyl-L-citrulline; LysW-L-glutamate; LysW-L-glutamyl 5-phosphate; LysW-L-glutamate 5-semialdehyde; LysW-L-ornithine

## Modules complete in this genome
* Ornithine biosynthesis, glutamate => ornithine (M00028)
* Arginine biosynthesis, ornithine => arginine (M00844)

## Related pathways
* Citrate cycle (TCA cycle); Pyrimidine metabolism; Alanine, aspartate and glutamate metabolism; Arginine and proline metabolism; D-Amino acid metabolism; Nitrogen metabolism
